Pathway: Plant hormone signal transduction - Typha angustifolia (narrow-leaf cattail)
KEGG pathway tang04075
Organism: Typha angustifolia (narrow-leaf cattail) (Eukaryotes > Plants > Monocots > Cattail family)
The steps and any description are KEGG's general ones. This genome's genes are matched to them by orthology.
Only part of this genome's gene assignments is listed here.
Class: Environmental Information Processing > Signal transduction

Interactions and regulation (reference wiring, genes placed by orthology):
Indole-3-acetate is linked to 140760917 [TIR1]/140779817 [AFB2_3] and 140768267 [TMK]/140773910 [TMK]/140780174 [TMK] (relation type not given).
140768267 [TMK]/140773910 [TMK]/140780174 [TMK] activates 140760105 [MKK4_5] by phosphorylation.
140768267 [TMK]/140773910 [TMK]/140780174 [TMK] inhibits 140779251 [TAA1] by phosphorylation.
140760105 [MKK4_5] activates 140764956 [MPK3] by phosphorylation.
140775083 [ARF] induces expression of 140758061 [GH3]/140759344 [GH3] and 140762616 [SAUR] group (140762616 [SAUR], 140763601 [SAUR], 140771569 [SAUR], 140774646 [SAUR], 140779006 [SAUR]).
140767109 [GID2] inhibits 140766239 [DELLA]/140773620 [DELLA]/140775129 [DELLA] by ubiquitination.
140766239 [DELLA]/140773620 [DELLA]/140775129 [DELLA] dissociates from 140758996 [PIF] and 140759921 [SPT].
140758996 [PIF] represses expression of 140765476 [GATA21_22].
Abscisate is linked to 140776411 [PYL] (relation type not given).
140762758 [SNRK2]/140777468 [SNRK2] activates 140763562 [ABF] group (140763562 [ABF], 140765886 [ABF], 140775123 [ABF], 140776390 [ABF]).
Ethylene is linked to 140764521 [ETR] (relation type not given).
140764521 [ETR] activates 140772662 [CTR1].
140772662 [CTR1] indirectly inhibits 140760105 [MKK4_5].
Brassinolide is linked to 140777908 [BRI1] (relation type not given).
140777908 [BRI1] activates 140763921 [BSK] by phosphorylation.
140758465 [TGA] group (140758465 [TGA], 140767896 [TGA], 140776320 [TGA], 140778861 [TGA]) induces expression of 140759213 [PR1] group (140759213 [PR1], 140759321 [PR1], 140759685 [PR1], 140763299 [PR1]).
140772534 [PSK] activates the complex of 140762202 [PSKR2] + 140761724 [CALM]/140777056 [CALM].
140762202 [PSKR2] activates 140761217 [CPK] group (140761217 [CPK], 140761966 [CPK], 140766721 [CPK], 140768624 [CPK], 140773037 [CPK], 140776108 [CPK], 140776593 [CPK]).

Genes:
140768267: receptor protein kinase TMK1-like [K00924; EC 2.7.11.1]
140773910: receptor protein kinase TMK1-like [K00924; EC 2.7.11.1]
140780174: receptor protein kinase WSS1-like [K00924; EC 2.7.11.1]
140761724: calmodulin-3 [K02183]
140777056: probable calcium-binding protein CML46 [K02183]
140761217: calcium-dependent protein kinase 3 [K13412; EC 2.7.11.1]
140761966: calcium-dependent protein kinase 26-like [K13412; EC 2.7.11.1]
140766721: calcium-dependent protein kinase 26-like [K13412; EC 2.7.11.1]
140768624: calcium-dependent protein kinase 1-like [K13412; EC 2.7.11.1]
140773037: calcium-dependent protein kinase 27-like [K13412; EC 2.7.11.1]
140776108: calcium-dependent protein kinase 2 [K13412; EC 2.7.11.1]
140776593: calcium-dependent protein kinase 3-like [K13412; EC 2.7.11.1]
140760105: mitogen-activated protein kinase kinase 5-like [K13413; EC 2.7.12.2]
140777908: brassinosteroid LRR receptor kinase BRI1-like [K13415; EC 2.7.10.1, 2.7.11.1]
140766696: transcription factor MYC2-like [K13422]
140759213: pathogenesis-related protein 1A-like [K13449]
140759321: pathogenesis-related protein PR-1 type-like [K13449]
140759685: pathogenesis-related protein 1A-like [K13449]
140763299: pathogenesis-related protein 1B-like [K13449]
140780154: auxin transporter-like protein 3 [K13946]
140758465: transcription factor TGA2.1-like isoform X1 [K14431]
140767896: bZIP transcription factor TGA10-like [K14431]
140776320: transcription factor TGA2.2-like [K14431]
140778861: transcription factor TGA2.2-like [K14431]
140763562: bZIP transcription factor 27-like [K14432]
140765886: ABSCISIC ACID-INSENSITIVE 5-like protein 2 [K14432]
140775123: uncharacterized protein [K14432]
140776390: ABSCISIC ACID-INSENSITIVE 5-like protein 2 [K14432]
140760917: transport inhibitor response 1-like protein Os05g0150500 [K14485]
140775083: auxin response factor 17-like [K14486]
140758061: indole-3-acetic acid-amido synthetase GH3.17-like [K14487]
140759344: indole-3-acetic acid-amido synthetase GH3.10 [K14487]
140762616: indole-3-acetic acid-induced protein ARG7-like [K14488]
140763601: protein SMALL AUXIN UP-REGULATED RNA 12-like [K14488]
140771569: auxin-responsive protein SAUR32-like [K14488]
140774646: protein SMALL AUXIN UP-REGULATED RNA 51-like [K14488]
140779006: auxin-responsive protein SAUR68-like [K14488]
140761351: two-component response regulator ORR9-like [K14492]
140770943: two-component response regulator ORR3-like [K14492]
140772063: two-component response regulator ORR3-like [K14492]
140766239: protein SLENDER RICE1-LIKE 1-like [K14494]
140773620: DELLA protein SLR1-like [K14494]
140775129: protein SLENDER RICE1-LIKE 1-like [K14494]
140767109: F-box protein GID2 [K14495]
140776411: abscisic acid receptor PYL4-like [K14496]
140762758: serine/threonine-protein kinase SAPK3-like [K14498; EC 2.7.11.1]
140777468: serine/threonine-protein kinase SAPK2 [K14498; EC 2.7.11.1]
140763921: serine/threonine-protein kinase BSK2 [K14500; EC 2.7.11.1]
140768402: shaggy-related protein kinase eta-like [K14502; EC 2.7.11.1]
140777463: shaggy-related protein kinase eta [K14502; EC 2.7.11.1]
140759897: xyloglucan:xyloglucosyl transferase TCH4 [K14504; EC 2.4.1.207]
140760096: xyloglucan:xyloglucosyl transferase TCH4 [K14504; EC 2.4.1.207]
140760097: xyloglucan:xyloglucosyl transferase TCH4 [K14504; EC 2.4.1.207]
140760119: xyloglucan:xyloglucosyl transferase TCH4 [K14504; EC 2.4.1.207]
140760120: xyloglucan:xyloglucosyl transferase TCH4 [K14504; EC 2.4.1.207]
140760142: xyloglucan:xyloglucosyl transferase TCH4 [K14504; EC 2.4.1.207]
140760143: xyloglucan:xyloglucosyl transferase TCH4 [K14504; EC 2.4.1.207]
140760600: xyloglucan:xyloglucosyl transferase TCH4 [K14504; EC 2.4.1.207]
140760614: xyloglucan:xyloglucosyl transferase TCH4 [K14504; EC 2.4.1.207]
140760648: xyloglucan:xyloglucosyl transferase TCH4 [K14504; EC 2.4.1.207]
140760651: xyloglucan:xyloglucosyl transferase TCH4 [K14504; EC 2.4.1.207]
140768782: jasmonoyl--L-amino acid synthetase GH3.5-like [K14506; EC 6.3.2.52]
140764521: ethylene receptor 2-like [K14509; EC 2.7.13.-]
140772662: serine/threonine-protein kinase CTR1 [K14510; EC 2.7.11.1]
140763895: ethylene-insensitive protein 2 [K14513]
140765920: ethylene-response factor C3-like [K14516]
140758996: transcription factor PHYTOCHROME INTERACTING FACTOR-LIKE 13-like isoform X1 [K16189]
140779251: L-tryptophan---pyruvate aminotransferase [K16903; EC 2.6.1.99]
140764956: mitogen-activated protein kinase 3 [K20536; EC 2.7.11.24]
140762202: phytosulfokine receptor 2 [K27626; EC 2.7.11.1]
140772534: putative phytosulfokines 6 [K27627]
140775890: protein spotted leaf 11-like [K27628; EC 2.3.2.27]
140779817: transport inhibitor response 1-like protein Os04g0395600 [K27740]
140765476: putative GATA transcription factor 22 [K28360]
140759921: uncharacterized protein isoform X1 [K28361]
